A KEGG organism pathway
Organism: Leucobacter denitrificans (Prokaryotes > Bacteria > Actinomycetota > Leucobacter)
The steps and any description are KEGG's general ones. This genome's genes are matched to them by orthology.

[Reactions]
Propanoyl-CoA <=> Propenoyl-CoA. Propanoyl-CoA + Oxygen <=> Propenoyl-CoA + Hydrogen peroxide (R12356, EC 1.3.3.6). Catalysed by acyl-CoA oxidase: H9L06_09675.
Propenoyl-CoA <=> 3-Hydroxypropionyl-CoA. 3-Hydroxypropionyl-CoA <=> Propenoyl-CoA + H2O (R03045, EC 4.2.1.17). Catalysed by enoyl-CoA hydratase: H9L06_00245.
3-Oxopropanoate => Acetyl-CoA. 3-Oxopropanoate + CoA + NAD+ <=> Acetyl-CoA + CO2 + NADH + H+ (R00705, EC 1.2.1.18, 1.2.1.27). Catalysed by malonate-semialdehyde dehydrogenase (acetylating) / methylmalonate-semialdehyde dehydrogenase: H9L06_07380, H9L06_07520.
3-Oxopropanoate => Acetyl-CoA. 3-Oxopropanoate + CoA + NADP+ <=> Acetyl-CoA + CO2 + NADPH + H+ (R00706, EC 1.2.1.18). Catalysed by malonate-semialdehyde dehydrogenase (acetylating) / methylmalonate-semialdehyde dehydrogenase: H9L06_07380, H9L06_07520.
beta-Alanine <=> 3-Oxopropanoate. beta-Alanine + 2-Oxoglutarate <=> 3-Oxopropanoate + L-Glutamate (R00908, EC 2.6.1.19, 2.6.1.55). Catalysed by 4-aminobutyrate aminotransferase / (S)-3-amino-2-methylpropionate transaminase / 5-aminovalerate transaminase: gabT (H9L06_01270), H9L06_11150; taurine---2-oxoglutarate transaminase: H9L06_07375.
beta-Alanine => Pantothenate. ATP + (R)-Pantoate + beta-Alanine <=> AMP + Diphosphate + Pantothenate (R02473, EC 6.3.2.1). Catalysed by pantoate--beta-alanine ligase: H9L06_05810.
3-Ureidopropionate <=> beta-Alanine. 3-Ureidopropionate + H2O <=> beta-Alanine + CO2 + Ammonia (R00905, EC 3.5.1.6). Catalysed by beta-ureidopropionase / N-carbamoyl-L-amino-acid hydrolase: H9L06_08965.
3-Aminopropanal => beta-Alanine. 3-Aminopropanal + NAD+ + H2O <=> beta-Alanine + NADH + H+ (R00904, EC 1.2.1.3). Catalysed by aldehyde dehydrogenase (NAD+): H9L06_10095.
4-Aminobutyraldehyde => 4-Aminobutanoate. 4-Aminobutyraldehyde + NAD+ + H2O <=> 4-Aminobutanoate + NADH + H+ (R02549, EC 1.2.1.3). Catalysed by aldehyde dehydrogenase (NAD+): H9L06_10095.

The pathway described above: beta-Alanine metabolism - Leucobacter denitrificans
KEGG pathway ldn00410
Class: Metabolism > Metabolism of other amino acids
